Riboflavin metabolism - Francisella salimarina
KEGG pathway fsr00740
Organism: Francisella salimarina (Prokaryotes > Bacteria > other Gammaproteobacteria > Francisella)
The steps and any description are KEGG's general ones. This genome's genes are matched to them by orthology.
Class: Metabolism > Metabolism of cofactors and vitamins

## Riboflavin biosynthesis, plants and bacteria, GTP => riboflavin/FMN/FAD (module M00125, partly present)
1. GTP => 2,5-Diamino-6-(5-phospho-D-ribosylamino)pyrimidin-4(3H)-one. GTP + 4 H2O <=> Formate + 2,5-Diamino-6-(5-phospho-D-ribosylamino)pyrimidin-4(3H)-one + 2 Orthophosphate (R00425, EC 3.5.4.25). Catalysed by 3,4-dihydroxy 2-butanone 4-phosphate synthase / GTP cyclohydrolase II: ribB (KQR59_00505).
2. 2,5-Diamino-6-(5-phospho-D-ribosylamino)pyrimidin-4(3H)-one => 5-Amino-6-(5'-phosphoribosylamino)uracil. 2,5-Diamino-6-(5-phospho-D-ribosylamino)pyrimidin-4(3H)-one + H2O <=> 5-Amino-6-(5'-phosphoribosylamino)uracil + Ammonia (R03459, EC 3.5.4.26). Catalysed by diaminohydroxyphosphoribosylaminopyrimidine deaminase / 5-amino-6-(5-phosphoribosylamino)uracil reductase: ribD (KQR59_00515).
3. 5-Amino-6-(5'-phosphoribosylamino)uracil => 5-Amino-6-(5'-phospho-D-ribitylamino)uracil. 5-Amino-6-(5'-phospho-D-ribitylamino)uracil + NADP+ <=> 5-Amino-6-(5'-phosphoribosylamino)uracil + NADPH + H+ (R03458, EC 1.1.1.193). Catalysed by diaminohydroxyphosphoribosylaminopyrimidine deaminase / 5-amino-6-(5-phosphoribosylamino)uracil reductase: ribD.
4. 5-Amino-6-(5'-phospho-D-ribitylamino)uracil => 5-Amino-6-(1-D-ribitylamino)uracil. Reaction R07280. No gene is listed for this step.
5. New starting compound: D-Ribulose 5-phosphate => L-3,4-Dihydroxybutan-2-one 4-phosphate. D-Ribulose 5-phosphate <=> L-3,4-Dihydroxybutan-2-one 4-phosphate + Formate (R07281, EC 4.1.99.12). Catalysed by 3,4-dihydroxy 2-butanone 4-phosphate synthase / GTP cyclohydrolase II: ribB.
6. 5-Amino-6-(1-D-ribitylamino)uracil + L-3,4-Dihydroxybutan-2-one 4-phosphate => 6,7-Dimethyl-8-(D-ribityl)lumazine. 5-Amino-6-(1-D-ribitylamino)uracil + L-3,4-Dihydroxybutan-2-one 4-phosphate <=> 6,7-Dimethyl-8-(D-ribityl)lumazine + 2 H2O + Orthophosphate (R04457, EC 2.5.1.78). Catalysed by 6,7-dimethyl-8-ribityllumazine synthase: ribH (KQR59_00500).
7. 6,7-Dimethyl-8-(D-ribityl)lumazine => Riboflavin. 2 6,7-Dimethyl-8-(D-ribityl)lumazine <=> Riboflavin + 5-Amino-6-(1-D-ribitylamino)uracil (R00066, EC 2.5.1.9). Catalysed by riboflavin synthase: KQR59_00510.
8. Riboflavin => FMN. ATP + Riboflavin <=> ADP + FMN (R00549, EC 2.7.1.26). Catalysed by riboflavin kinase / FMN adenylyltransferase: ribF (KQR59_02150).
9. FMN => FAD. ATP + FMN <=> Diphosphate + FAD (R00161, EC 2.7.7.2). Catalysed by riboflavin kinase / FMN adenylyltransferase: ribF.

## Further reactions
* FMN => Riboflavin. FMN + H2O <=> Riboflavin + Orthophosphate (R00548, EC 3.1.3.2). Catalysed by acid phosphatase (class A): KQR59_00790, KQR59_06355, KQR59_07010.
